# RNA processing > pre-mRNA splicing > spliceosome-associated non-snRNP factor activities > SMU splicing factor complex > component SMU2

Organism: Allium sativum
Source: MapMan bin assignment (PLAZA 5.0)

Genes assigned to this bin (1):
- Asa4G03045

Identifier: 16.2.6.10.2
Parent bin: RNA processing > pre-mRNA splicing > spliceosome-associated non-snRNP factor activities > SMU splicing factor complex
